L-isoleucine biosynthesis in Ectothiorhodospira mobilis

Class: Amino-acid biosynthesis. Proteins placed by automatic annotation (unreviewed entries).

Sub-pathway: 2-oxobutanoate from L-threonine
Step 1 of 1: threonine ammonia-lyase (EC 4.3.1.19). Genes: ilvA (SAMN05421721_105176, A0A1I4QV90)
  L-threonine = 2-oxobutanoate + NH4(+) [RHEA:22108]

Sub-pathway: L-isoleucine from 2-oxobutanoate
Step 1 of 4: acetolactate synthase (EC 2.2.1.6). Genes: SAMN05421721_10357 (A0A1I4Q1Y4), SAMN05421721_10358 (A0A1I4Q2J7)
  2 pyruvate + H(+) = (2S)-2-acetolactate + CO2 [RHEA:25249]
Step 2 of 4: ketol-acid reductoisomerase (NADP(+)) (EC 1.1.1.86); ketol-acid reductoisomerase [NAD(P)(+)] (EC 1.1.1.383). Genes: ilvC (SAMN05421721_10359, A0A1I4Q212)
  (2R)-2,3-dihydroxy-3-methylbutanoate + NADP(+) = (2S)-2-acetolactate + NADPH + H(+) [RHEA:22068]
  (2R,3R)-2,3-dihydroxy-3-methylpentanoate + NADP(+) = (S)-2-ethyl-2-hydroxy-3-oxobutanoate + NADPH + H(+) [RHEA:13493]
Step 3 of 4: dihydroxy-acid dehydratase (EC 4.2.1.9). Genes: ilvD (SAMN05421721_11323, A0A1I4S5F8)
  (2R)-2,3-dihydroxy-3-methylbutanoate = 3-methyl-2-oxobutanoate + H2O [RHEA:24809]
  (2R,3R)-2,3-dihydroxy-3-methylpentanoate = (S)-3-methyl-2-oxopentanoate + H2O [RHEA:27694]
Step 4 of 4: branched-chain-amino-acid transaminase (EC 2.6.1.42). Genes: ilvE (SAMN05421721_11313, A0A1I4S4W1)
  L-valine + 2-oxoglutarate = 3-methyl-2-oxobutanoate + L-glutamate [RHEA:24813]
  L-isoleucine + 2-oxoglutarate = (S)-3-methyl-2-oxopentanoate + L-glutamate [RHEA:24801]
  L-leucine + 2-oxoglutarate = 4-methyl-2-oxopentanoate + L-glutamate [RHEA:18321]
